Bacterial secretion system - Nitrosococcus oceani
KEGG pathway noc03070
Organism: Nitrosococcus oceani (Prokaryotes > Bacteria > other Gammaproteobacteria > Nitrosococcus)
Derived from the reference map by orthology, which does not show that the pathway is active here.
Class: Environmental Information Processing > Membrane transport

Gram-negative bacteria secrete a wide range of proteins whose functions include biogenesis of organelles, such as pilli and flagella, nutrient acquisition, virulence, and efflux of drugs and other toxins. Six distinct secretion systems have been shown to mediate protein export through the inner and outer membranes of Gram-negative bacteria. These pathways are highly conserved throughout the Gram-negative bacterial species. In Gram-positive bacteria, secreted proteins are commonly translocated across the single membrane by the Sec pathway or the two-arginine (Tat) pathway.

Genes
* Noc_2616: Type I secretion outer membrane protein, TolC [K12340]
* Noc_0761: General secretion pathway protein D [K02453]
* Noc_2894: General secretion pathway protein F [K02455]
* Noc_2893: General secretion pathway protein G [K02456]
* Noc_2892: General secretion pathway protein H [K02457]
* Noc_2891: general secretion pathway protein H [K02458]
* Noc_0756: general secretion pathway protein J [K02459]
* Noc_0757: General secretion pathway protein K [K02460]
* Noc_0758: General secretion pathway protein L [K02461]
* Noc_0759: general secretion pathway protein [K02462]
* Noc_2895: type II secretion system protein E (GspE) [K02454; EC 7.4.2.8]
* Noc_2350: SecD export membrane protein [K03072]
* Noc_2349: protein translocase subunit secF [K03074]
* Noc_2337: protein translocase subunit secE/sec61 gamma [K03073]
* Noc_2305: protein translocase subunit secY/sec61 alpha [K03076]
* Noc_2351: protein translocase subunit yajC [K03210]
* Noc_1179: protein translocase subunit yajC [K03210]
* Noc_3087: protein translocase subunit yidC [K03217]
* Noc_2851: protein translocase subunit secA [K03070; EC 7.4.2.8]
* Noc_1934: signal recognition particle-docking protein FtsY [K03110]
* Noc_0034: protein translocase subunit secB [K03071]
* Noc_2261: signal recognition particle subunit FFH/SRP54 (srp54) [K03106; EC 3.6.5.4]
* Noc_3058: Twin-arginine translocation protein TatA/E [K03116]
* Noc_3059: Sec-independent protein translocase TatB [K03117]
* Noc_3060: Sec-independent protein translocase TatC [K03118]
